N-acetylneuraminate metabolism in Nonomuraea montanisoli

Class: Amino-sugar metabolism. Proteins placed by automatic annotation (unreviewed entries).

Member: N-acylneuraminate cytidylyltransferase (EC 2.7.7.43). Genes: HTZ77_22095 (A0A7Y6IAY0)
  an N-acylneuraminate + CTP = a CMP-N-acyl-beta-neuraminate + diphosphate [RHEA:11344]
